Pathway: Glycolysis / Gluconeogenesis - Pseudomonas kielensis
KEGG pathway pkj00010
Organism: Pseudomonas kielensis (Prokaryotes > Bacteria > other Gammaproteobacteria > Pseudomonas)
Projected from a reference pathway through KEGG orthologs, so not all of it need apply to this organism.
Class: Metabolism > Carbohydrate metabolism

## Gluconeogenesis, oxaloacetate => fructose-6P (module M00003, complete in this genome)
1. Oxaloacetate => Phosphoenolpyruvate. ATP + Oxaloacetate <=> ADP + Phosphoenolpyruvate + CO2 (R00341, EC 4.1.1.49). Catalysed by phosphoenolpyruvate carboxykinase (ATP): Q1W70_08950.
2. Phosphoenolpyruvate <=> 2-Phospho-D-glycerate. 2-Phospho-D-glycerate <=> Phosphoenolpyruvate + H2O (R00658, EC 4.2.1.11). Catalysed by enolase 1/2/3: eno (Q1W70_04700).
3. 2-Phospho-D-glycerate <=> 3-Phospho-D-glycerate (R01518, EC 5.4.2.12). Catalysed by 2,3-bisphosphoglycerate-independent phosphoglycerate mutase: gpmI (Q1W70_08660).
4. 3-Phospho-D-glycerate <=> 3-Phospho-D-glyceroyl phosphate. ATP + 3-Phospho-D-glycerate <=> ADP + 3-Phospho-D-glyceroyl phosphate (R01512, EC 2.7.2.3). Catalysed by phosphoglycerate kinase: Q1W70_12185.
5. 3-Phospho-D-glyceroyl phosphate <=> D-Glyceraldehyde 3-phosphate. D-Glyceraldehyde 3-phosphate + Orthophosphate + NAD+ <=> 3-Phospho-D-glyceroyl phosphate + NADH + H+ (R01061, EC 1.2.1.12). Catalysed by glyceraldehyde 3-phosphate dehydrogenase (phosphorylating): gap (Q1W70_16670), Q1W70_19490.
6. D-Glyceraldehyde 3-phosphate <=> Glycerone phosphate (R01015, EC 5.3.1.1). Catalysed by triosephosphate isomerase (TIM): tpiA (Q1W70_06335).
7. Glycerone phosphate + D-Glyceraldehyde 3-phosphate <=> D-Fructose 1,6-bisphosphate. D-Fructose 1,6-bisphosphate <=> Glycerone phosphate + D-Glyceraldehyde 3-phosphate (R01068, EC 4.1.2.13). Catalysed by fructose-bisphosphate aldolase, class II: fba (Q1W70_12200).
8. D-Fructose 1,6-bisphosphate => D-Fructose 6-phosphate. D-Fructose 1,6-bisphosphate + H2O <=> D-Fructose 6-phosphate + Orthophosphate (R00762, EC 3.1.3.11). Catalysed by fructose-1,6-bisphosphatase I: Q1W70_08580.

## Pyruvate oxidation, pyruvate => acetyl-CoA (module M00307, complete in this genome)
1. Pyruvate + Thiamin diphosphate => 2-(alpha-Hydroxyethyl)thiamine diphosphate. Pyruvate + Thiamin diphosphate <=> 2-(alpha-Hydroxyethyl)thiamine diphosphate + CO2 (R00014, EC 1.2.4.1). Catalysed by pyruvate dehydrogenase E1 component subunit alpha: pdhA (Q1W70_27035); pyruvate dehydrogenase E1 component subunit beta: Q1W70_27030; pyruvate dehydrogenase E1 component: aceE (Q1W70_07990), mdeB (Q1W70_21570).
2. 2-(alpha-Hydroxyethyl)thiamine diphosphate + Enzyme N6-(lipoyl)lysine <=> [Dihydrolipoyllysine-residue acetyltransferase] S-acetyldihydrolipoyllysine + Thiamin diphosphate (R03270, EC 1.2.4.1). Catalysed by pyruvate dehydrogenase E1 component subunit alpha: pdhA; pyruvate dehydrogenase E1 component subunit beta: Q1W70_27030; pyruvate dehydrogenase E1 component: aceE, mdeB.
3. [Dihydrolipoyllysine-residue acetyltransferase] S-acetyldihydrolipoyllysine <=> Acetyl-CoA + Enzyme N6-(dihydrolipoyl)lysine. Acetyl-CoA + Enzyme N6-(dihydrolipoyl)lysine <=> CoA + [Dihydrolipoyllysine-residue acetyltransferase] S-acetyldihydrolipoyllysine (R02569, EC 2.3.1.12). Catalysed by pyruvate dehydrogenase E2 component (dihydrolipoyllysine-residue acetyltransferase): aceF (Q1W70_07995), Q1W70_26750, Q1W70_27025.
Alternative to steps 1-3: Pyruvate => Acetyl-CoA. Pyruvate + CoA + NAD+ <=> Acetyl-CoA + CO2 + NADH + H+ (R00209, EC 1.2.1.104). Catalysed by pyruvate dehydrogenase E1 component subunit alpha: pdhA; pyruvate dehydrogenase E1 component subunit beta: Q1W70_27030; pyruvate dehydrogenase E1 component: aceE, mdeB; dihydrolipoyl dehydrogenase: lpdA (Q1W70_02575), lpdA (Q1W70_10495), lpdA (Q1W70_22505); pyruvate dehydrogenase E2 component (dihydrolipoyllysine-residue acetyltransferase): aceF, Q1W70_26750, Q1W70_27025.
4. Enzyme N6-(dihydrolipoyl)lysine <=> Enzyme N6-(lipoyl)lysine. Enzyme N6-(dihydrolipoyl)lysine + NAD+ <=> Enzyme N6-(lipoyl)lysine + NADH + H+ (R07618, EC 1.8.1.4). Catalysed by dihydrolipoyl dehydrogenase: lpdA.

## Glycolysis (Embden-Meyerhof pathway), glucose => pyruvate (module M00001, partly present)
1. alpha-D-Glucose => alpha-D-Glucose 6-phosphate. ATP + alpha-D-Glucose <=> ADP + alpha-D-Glucose 6-phosphate (R01786, EC 2.7.1.2). Catalysed by glucokinase: Q1W70_16680.
2. alpha-D-Glucose 6-phosphate <=> D-Fructose 6-phosphate (R13199, EC 5.3.1.9). Catalysed by glucose-6-phosphate isomerase: pgi (Q1W70_14320).
3. D-Fructose 6-phosphate => D-Fructose 1,6-bisphosphate. Reaction R00756 or R05805. No gene is listed for this step.
4. D-Fructose 1,6-bisphosphate <=> Glycerone phosphate + D-Glyceraldehyde 3-phosphate. Reaction R01068 (fba), as in step 7 of module M00003.
5. Glycerone phosphate <=> D-Glyceraldehyde 3-phosphate. Reaction R01015 (tpiA), as in step 6 of module M00003.
6. D-Glyceraldehyde 3-phosphate <=> 3-Phospho-D-glyceroyl phosphate. Reaction R01061 (gap, Q1W70_19490), as in step 5 of module M00003.
7. 3-Phospho-D-glyceroyl phosphate <=> 3-Phospho-D-glycerate. Reaction R01512 (Q1W70_12185), as in step 4 of module M00003.
8. 3-Phospho-D-glycerate <=> 2-Phospho-D-glycerate. Reaction R01518 (gpmI), as in step 3 of module M00003.
9. 2-Phospho-D-glycerate <=> Phosphoenolpyruvate. Reaction R00658 (eno), as in step 2 of module M00003.
10. Phosphoenolpyruvate => Pyruvate. ATP + Pyruvate <=> ADP + Phosphoenolpyruvate (R00200, EC 2.7.1.40). Catalysed by pyruvate kinase: pyk (Q1W70_02690), pyk (Q1W70_16265).

## Further reactions
beta-D-Glucose => beta-D-Glucose 6-phosphate. ATP + beta-D-Glucose <=> ADP + beta-D-Glucose 6-phosphate (R01600, EC 2.7.1.2). Catalysed by glucokinase: Q1W70_16680.
alpha-D-Glucose 6-phosphate <=> beta-D-Glucose 6-phosphate (R02739, EC 5.1.3.15, 5.3.1.9). Catalysed by glucose-6-phosphate 1-epimerase: Q1W70_10730; glucose-6-phosphate isomerase: pgi.
alpha-D-Glucose 6-phosphate <=> beta-D-Fructose 6-phosphate (R02740, EC 5.3.1.9). Catalysed by glucose-6-phosphate isomerase: pgi.
D-Glyceraldehyde 3-phosphate => 3-Phospho-D-glycerate. D-Glyceraldehyde 3-phosphate + NADP+ + H2O <=> 3-Phospho-D-glycerate + NADPH + H+ (R01058, EC 1.2.1.9). Catalysed by glyceraldehyde-3-phosphate dehydrogenase (NADP+): Q1W70_00695.
Pyruvate <=> Phosphoenolpyruvate. ATP + Pyruvate + H2O <=> AMP + Phosphoenolpyruvate + Orthophosphate (R00199, EC 2.7.9.2). Catalysed by pyruvate, water dikinase: ppsA (Q1W70_19065).
Acetate => Acetyl-CoA. ATP + Acetate + CoA <=> AMP + Diphosphate + Acetyl-CoA (R00235, EC 6.2.1.1). Catalysed by acetyl-CoA synthetase: acs (Q1W70_03905), acs (Q1W70_14315), Q1W70_22880, acsA (Q1W70_27040).
Acetaldehyde <=> Acetate. Acetaldehyde + NAD+ + H2O <=> Acetate + NADH + H+ (R00710, EC 1.2.1.3). Catalysed by aldehyde dehydrogenase (NAD+): Q1W70_23960; alcohol / (R,R)-butanediol / aldehyde dehydrogenase: Q1W70_27120.
Acetaldehyde <=> Acetate. Acetaldehyde + NADP+ + H2O <=> Acetate + NADPH + H+ (R00711, EC 1.2.1.-). Catalysed by aldehyde dehydrogenase: Q1W70_13550, Q1W70_24580.
Ethanol <=> Acetaldehyde. Ethanol + NADP+ <=> Acetaldehyde + NADPH + H+ (R00746, EC 1.1.1.2). Catalysed by alcohol dehydrogenase (NADP+): Q1W70_02120.
Ethanol <=> Acetaldehyde. Ethanol + NAD+ <=> Acetaldehyde + NADH + H+ (R00754, EC 1.1.1.1). Catalysed by S-(hydroxymethyl)glutathione dehydrogenase / alcohol dehydrogenase: Q1W70_04680, Q1W70_23090; alcohol dehydrogenase, propanol-preferring: Q1W70_26985; alcohol dehydrogenase: yiaY (Q1W70_04055); alcohol / (R,R)-butanediol / aldehyde dehydrogenase: Q1W70_27120.
D-Glucose 1-phosphate <=> alpha-D-Glucose 6-phosphate (R00959, EC 5.4.2.2). Catalysed by phosphoglucomutase: pgm (Q1W70_24665).
Ethanol <=> Acetaldehyde. Ethanol + 2 Ferricytochrome c <=> 2 Ferrocytochrome c + Acetaldehyde + 2 H+ (R05198, EC 1.1.2.8). Catalysed by alcohol dehydrogenase (cytochrome c): Q1W70_24585, exaA (Q1W70_24610).

## Modules complete in this genome
Glycolysis, core module involving three-carbon compounds (M00002)
Gluconeogenesis, oxaloacetate => fructose-6P (M00003)
Pyruvate oxidation, pyruvate => acetyl-CoA (M00307)
